EMBL GEMs Nocardioides alkalitolerans DSM 16699: Fatty Acid Metabolism
Organism: Nocardioides alkalitolerans DSM 16699
8 reactions and 6 genes.
The model file names no subsystems; reactions are grouped by the subsystem or pathway that their identifiers have in BiGG, VMH, KEGG or MetaCyc, so a group may be only a fragment of its pathway.

1. Palmitoyl CoA desaturase  n C160CoA   n C161CoA, EC 1.14.19.1
   H+ + NADPH + O2 + Palmitoyl-CoA (n-C16:0CoA) -> 2 H2O + Hexadecenoyl-CoA (n-C16:1CoA) + NADP+  (cytosol)
   Genes: WP_028474194.1

2. FAO10
   ATP + 9 CoA + 7 FAD + 8 H2O + 8 NAD+ + Octadecenoate (n-C18:1) -> 9 Acetyl-CoA + AMP + 7 FADH2 + 8 H+ + 8 NADH + Diphosphate  (cytosol)
   Genes: WP_028471834.1 and WP_028472826.1 and WP_028474453.1 and WP_028474454.1

3. FAO11
   ATP + 8 CoA + 6 FAD + 7 H2O + Hexadecenoate (n-C16:1) + 7 NAD+ -> 8 Acetyl-CoA + AMP + 6 FADH2 + 7 H+ + 7 NADH + Diphosphate  (cytosol)
   Genes: WP_028471834.1 and WP_028472826.1 and WP_028474453.1 and WP_028474454.1

4. Fatty acid oxidation (n-C16:0)
   ATP + 8 CoA + 7 FAD + 7 H2O + Hexadecanoate (n-C16:0) + 7 NAD+ -> 8 Acetyl-CoA + AMP + 7 FADH2 + 7 H+ + 7 NADH + Diphosphate  (cytosol)
   Genes: WP_028471834.1 and WP_028472826.1 and WP_028474453.1 and WP_028474454.1

5. Fatty acid oxidation (octadecanoate)
   ATP + 9 CoA + 8 FAD + 8 H2O + 8 NAD+ + Octadecanoate (n-C18:0) -> 9 Acetyl-CoA + AMP + 8 FADH2 + 8 H+ + 8 NADH + Diphosphate  (cytosol)
   Genes: WP_028471834.1 and WP_028472826.1 and WP_028474453.1 and WP_028474454.1

6. Fatty acid synthase  n C140, EC 2.3.1.85
   Dodecanoate (n-C12:0) + 3 H+ + Malonyl-CoA + 2 NADPH -> CO2 + CoA + H2O + 2 NADP+ + Tetradecanoate (n-C14:0)  (cytosol)
   Genes: WP_028471715.1

7. Fatty acid oxidation (tetradecanoate)
   ATP + 7 CoA + 6 FAD + 6 H2O + 6 NAD+ + Tetradecanoate (n-C14:0) -> 7 Acetyl-CoA + AMP + 6 FADH2 + 6 H+ + 6 NADH + Diphosphate  (cytosol)
   Genes: WP_028471834.1 and WP_028472826.1 and WP_028474453.1 and WP_028474454.1

8. FAS200
   3 H+ + Malonyl-CoA + 2 NADPH + Octadecanoate (n-C18:0) -> CO2 + CoA + H2O + 2 NADP+ + Arachidic acid  (cytosol)

Genes: WP_028474194.1, WP_028471834.1, WP_028472826.1, WP_028474453.1, WP_028474454.1, WP_028471715.1